FAD biosynthesis in Subsaximicrobium wynnwilliamsii

Class: Cofactor biosynthesis. Proteins placed by automatic annotation (unreviewed entries).

Sub-pathway: FAD from FMN
Step 1 of 1: FAD synthase (EC 2.7.7.2); riboflavin kinase (EC 2.7.1.26). Genes: ESY86_18465 (A0A5C6ZBD0)
  FMN + ATP + H(+) = FAD + diphosphate [RHEA:17237]
  riboflavin + ATP = FMN + ADP + H(+) [RHEA:14357]
